Organism: Brucella neotomae 5K33. Proteins placed by automatic annotation (unreviewed entries).

Sub-pathway: GMP from XMP (L-Gln route)
Step 1 of 1: GMP synthase (glutamine-hydrolyzing) (EC 6.3.5.2). Genes: guaA (BANG_02593, A0A7U8K6E3)
  XMP + L-glutamine + ATP + H2O = GMP + L-glutamate + AMP + diphosphate + 2 H(+) [RHEA:11680]

Pathway: GMP biosynthesis (purine metabolism) in Brucella neotomae 5K33.
